Nitrogen metabolism - Drosophila ananassae
KEGG pathway dan00910
Organism: Drosophila ananassae (Eukaryotes > Animals > Insects > Diptera)
Derived from the reference map by orthology, which does not show that the pathway is active here.
Class: Metabolism > Energy metabolism

[Reactions]
Ammonia => L-Glutamine. ATP + L-Glutamate + Ammonia <=> ADP + Orthophosphate + L-Glutamine (R00253, EC 6.3.1.2). Catalysed by glutamine synthetase: Gs1 (6497681), Gs2 (6505203).
L-Glutamate <=> Ammonia. L-Glutamate + NAD+ + H2O <=> 2-Oxoglutarate + Ammonia + NADH + H+ (R00243, EC 1.4.1.3). Catalysed by glutamate dehydrogenase (NAD(P)+): Gdh (6500756), bb8 (6500793).
L-Glutamate <=> Ammonia. L-Glutamate + NADP+ + H2O <=> 2-Oxoglutarate + Ammonia + NADPH + H+ (R00248, EC 1.4.1.3). Catalysed by glutamate dehydrogenase (NAD(P)+): Gdh, bb8.
L-Glutamine => L-Glutamate. 2 L-Glutamate + NAD+ <=> L-Glutamine + 2-Oxoglutarate + NADH + H+ (R00093, EC 1.4.1.14). Catalysed by glutamate synthase (NADH): 6493372.
CO2 => HCO3-. HCO3- + H+ <=> CO2 + H2O (R10092, EC 4.2.1.1). Catalysed by carbonic anhydrase: CAH1 (6497085), 6500560, CAH3 (6501920), CAH9 (6505601); carbonic anhydrase: CAHbeta (6500477).
